Organism: Tripterygium wilfordii
Source: MapMan bin assignment (PLAZA 5.0)

Subgroup 1 (106):
TWI09G1630, TWI32G0947, TWI53G0380, TWI23G0047, TWI36G1130, TWI75G0874, TWI18G0872, TWI34G0372, TWI38G0402, TWI32G1130, TWI34G1907, TWI09G1142, TWI18G0480, TWI74G1640, TWI18G1169, TWI36G1059, TWI09G0426, TWI14G1203, TWI34G0929, TWI81G0644, TWI73G0677, TWI60G0769, TWI12G0293, TWI14G1059, TWI53G2124,
TWI53G1110, TWI75G0488, TWI31G0392, TWI74G1410, TWI39G1194, TWI31G0866, TWI79G1136, TWI38G0942, TWI34G0429, TWI60G1285, TWI75G0999, TWI14G1245, TWI38G0238, TWI09G0460, TWI23G0012, TWI14G0018, TWI74G0709, TWI14G0394, TWI59G0645, TWI18G0115, TWI59G0337, TWI14G0855, TWI63G1304, TWI63G1458, TWI79G0074,
TWI31G0345, TWI23G0409, TWI32G0216, TWI53G1824, TWI59G1084, TWI60G1560, TWI39G0106, TWI53G1965, TWI18G0447, TWI79G1210, TWI60G0306, TWI34G0896, TWI81G0837, TWI12G0607, TWI79G0331, TWI38G2217, TWI81G0368, TWI39G0512, TWI14G0899, TWI63G0345, TWI53G2064, TWI39G0232, TWI38G0687, TWI36G1423, TWI14G0963,
TWI34G1846, TWI59G1207, TWI23G0579, TWI63G0324, TWI36G1644, TWI73G0399, TWI75G0098, TWI75G0759, TWI34G1945, TWI73G0843, TWI59G0022, TWI34G1288, TWI18G0322, TWI63G0304, TWI36G1117, TWI36G0555, TWI75G1271, TWI73G0315, TWI14G1167, TWI75G1667, TWI15G1109, TWI53G1673, TWI63G1118, TWI74G0796, TWI38G1623,
TWI73G1184, TWI18G0248, TWI56G1195, TWI14G0942, TWI18G1176, TWI74G1542

Subgroup 2 (10):
TWI12G1282, TWI15G0848, TWI36G1169, TWI38G0258, TWI38G0327, TWI38G2262, TWI39G0407, TWI60G1070, TWI63G1795, TWI81G0802

MapMan bin: RNA biosynthesis > transcriptional regulation > WRKY transcription factor activity
Identifier: 15.5.22
Parent bin: RNA biosynthesis > transcriptional regulation
Child terms with annotated genes: RNA biosynthesis > transcriptional regulation > WRKY transcription factor activity > transcription factor (WRKY) (106); RNA biosynthesis > transcriptional regulation > WRKY transcription factor activity > WRKY-regulatory transcriptional co-factor (VQ) (10)
